Tetrahydrofolate interconversion in Mycobacteroides chelonae

Class: One-carbon metabolism. Proteins placed by automatic annotation (unreviewed entries).

Member: glycine hydroxymethyltransferase (EC 2.1.2.1). Genes: glyA (BKG84_05640, A0A1S1M532)
  (6R)-5,10-methylene-5,6,7,8-tetrahydrofolate + glycine + H2O = (6S)-5,6,7,8-tetrahydrofolate + L-serine [RHEA:15481]
Member: methylenetetrahydrofolate reductase (NADH) (EC 1.5.1.54); methylenetetrahydrofolate reductase [NAD(P)H] (EC 1.5.1.20). Genes: BKG84_01925 (A0A1S1M605)
  (6S)-5-methyl-5,6,7,8-tetrahydrofolate + NAD(+) = (6R)-5,10-methylene-5,6,7,8-tetrahydrofolate + NADH + H(+) [RHEA:19821]
Member: methylenetetrahydrofolate dehydrogenase (NADP(+)) (EC 1.5.1.5); methenyltetrahydrofolate cyclohydrolase (EC 3.5.4.9). Genes: folD (BKG84_17570, A0A1S1LLN3)
  (6R)-5,10-methylene-5,6,7,8-tetrahydrofolate + NADP(+) = (6R)-5,10-methenyltetrahydrofolate + NADPH [RHEA:22812]
  (6R)-5,10-methenyltetrahydrofolate + H2O = (6R)-10-formyltetrahydrofolate + H(+) [RHEA:23700]
